MapMan bin: Protein translocation > peroxisome > importomer translocation system > receptor polyubiquitination system > component Pex10
Species: Physcomitrium patens
Database: MapMan bin assignment (PLAZA 5.0)
Identifier: 23.4.1.4.2
Parent bin: Protein translocation > peroxisome > importomer translocation system > receptor polyubiquitination system

Genes assigned to this bin (1):
- LOC112290871 (peroxisome biogenesis factor 10)
